Complex: Predicted complex RPS0A-RPS2-RPS21B
Organism: Saccharomyces cerevisiae S288C
Complex Portal accession: CPX-27491

Components:
1. RPS2 (Small ribosomal subunit protein uS5, UniProt P25443)
2. RPS0A (Small ribosomal subunit protein uS2A, UniProt P32905)
3. RPS21B (Small ribosomal subunit protein eS21B, UniProt Q3E754)

Evidence: machine learning method evidence used in automatic assertion (ECO:0008004)